L-homocysteine biosynthesis in Lachancea quebecensis

Class: Amino-acid biosynthesis. Proteins placed by automatic annotation (unreviewed entries).

Sub-pathway: L-homocysteine from S-adenosyl-L-homocysteine
Step 1 of 1: adenosylhomocysteinase (EC 3.13.2.1). Genes: LAQU0_S14e02542g (A0A0P1L1Z9)
  S-adenosyl-L-homocysteine + H2O = L-homocysteine + adenosine [RHEA:21708]
